EMBL GEMs Desulfovibrio hydrothermalis AM13 DSM 14728: Nucleotide Metabolism
Organism: Desulfovibrio hydrothermalis AM13 DSM 14728
4 reactions and 4 genes.
The model file names no subsystems; reactions are grouped by the subsystem or pathway that their identifiers have in BiGG, VMH, KEGG or MetaCyc, so a group may be only a fragment of its pathway.

- AMP + Inorganic triphosphate ⇌ ADP + Diphosphate in the cytosol. Adenylate kinase (Inorganic triphosphate) (EC 2.7.4.3), encoded by WP_015337150.1.
- CMP + H+ + H2O → Ammonium + UMP in the cytosol. CMP deaminase (EC 3.5.4.12), encoded by WP_015335147.1.
- ATP + Ammonium + UTP → ADP + CTP + 2 H+ + Phosphate in the cytosol. CTP synthase  NH3 (EC 6.3.4.2), encoded by WP_015336842.1.
- H+ + H2O + 5-Methylcytosine ⇌ Ammonium + Thymine in the cytosol. 5-Methylcytosine aminohydrolase (EC 3.5.4.1), encoded by WP_015336839.1.

Genes: WP_015337150.1, WP_015335147.1, WP_015336842.1, WP_015336839.1